spermine and spermidine degradation II

Organism: Zea mays Oh43
Source: MaizeGDB_E2P2_Oh43 E2P2 pathway table (computationally predicted pathway/genome database)

Reaction steps:
1. spermine + dioxygen + H2O => N-(3-aminopropyl)-4-aminobutanal + propane-1,3-diamine + hydrogen peroxide (EC 1.5.3.11; RXN-6421)
   enzyme: EC 1.5.3.11, encoded by Zm00039ab008580, Zm00039ab422630
2. N-(3-aminopropyl)-4-aminobutanal => 1-(3-aminopropyl)-pyrrolinium + H2O (RXN-6424; spontaneous)
3. 1-(3-aminopropyl)-pyrrolinium => H+ + 1,5-diazabicyclononane (RXN-6425; spontaneous)
4. spermidine + dioxygen + H2O => propane-1,3-diamine + 4-aminobutanal + hydrogen peroxide (EC 1.5.3.14; RXN-10747)
   no enzyme is linked to this step in the database
5. 4-aminobutanal <=> 1-pyrroline + H2O (EC 2.6.1.82; RXN-6423; spontaneous)

Genes (2): Zm00039ab008580, Zm00039ab422630

Identifier: PWY-6440
Synonyms: polyamine degradation II
Pathway class: Spermine and Spermidine Degradation
Linked pathways: propane-1,3-diamine -> β-alanine biosynthesis I
Expected taxonomic range: Viridiplantae
Expected taxonomic range: Viridiplantae
References: PMID 1366693, 15064377, 16406305, 18583528

Summary (from the reference record of this pathway):
General Background Polyamines are widespread in both prokaryotes and eukaryotes, with spermine, spermidine, and putrescine being the most abundant ones. Polyamines play important roles in cell growth and differentiation, in response to abiotic stress such as potassium deficiency, osmotic shock, drought and salt stress, and in plant-pathogen interactions. In plants, polyamines can be degraded via two routes, the so-called terminal catabolic pathway and the back-conversion pathway. In both cases, H2O2 was produced as a by-product. In the terminal catabolic pathway, plant apoplastic polyamine oxidases (PAOs) oxidize spermine and spermidine to 1,3-diaminopropane, H2O2 and the corresponding aminoaldehydes. These compounds cannot be converted directly to other polyamines. Therefore, this route is referred to as the terminal catabolic pathway [PMID 16406305]. In the back-conversion pathway, polyamines are interconverted. The peroxisome-localized PAOs oxidize spermine to spermidine, and then oxidize spermidine to putrescine [PMID 18583528]. Putrescine can be further degraded by putrescine oxidase (see putrescine degradation IV). About This Pathway The terminal catabolic pathway has only been found in monocots. PAOs involved in this route have been characterized in maize, barley, millet, and oat [PMID 1366693]. The association of these PAOs with cell walls suggested they could play specific roles in apoplastic processes such as cell wall maturation and lignification, wound healing, and cell wall reinforcement during pathogen invasion. 1,3-diaminopropane formed from either spermine or spermidine, is a precursor in β-alanine biosynthesis I.
